Pathway: Cornified envelope formation - Athene noctua (little owl)
KEGG pathway anoc04382
Organism: Athene noctua (little owl) (Eukaryotes > Animals > Birds > Strigiformes)
Derived from the reference map by orthology, which does not show that the pathway is active here.
Only part of this genome's gene assignments is listed here.
Class: Organismal Systems > Development and regeneration

[Genes]
- SPTLC2 (141962223): serine palmitoyltransferase [K00654; EC 2.3.1.50]
- SPTLC3 (141970448): serine palmitoyltransferase [K00654; EC 2.3.1.50]
- SPTLC1 (141974011): serine palmitoyltransferase [K00654; EC 2.3.1.50]
- FURIN (141965472): furin [K01349; EC 3.4.21.75]
- CAPN11 (141956399): calpain-1 [K01367; EC 3.4.22.52]
- CAPN1 (141972367): calpain-1 [K01367; EC 3.4.22.52]
- HAL (141958627): histidine ammonia-lyase [K01745; EC 4.3.1.3]
- PPP2R1A (141972495): serine/threonine-protein phosphatase 2A regulatory subunit A [K03456]
- PPP2R2C (141959992): serine/threonine-protein phosphatase 2A regulatory subunit B [K04354]
- PPP2R2D (141961220): serine/threonine-protein phosphatase 2A regulatory subunit B [K04354]
- PPP2R2B (141965117): serine/threonine-protein phosphatase 2A regulatory subunit B [K04354]
- PPP2R2A (141971206): serine/threonine-protein phosphatase 2A regulatory subunit B [K04354]
- PPP2CB (141960212): serine/threonine-protein phosphatase 2A catalytic subunit [K04382; EC 3.1.3.16]
- PPP2CA (141965048): serine/threonine-protein phosphatase 2A catalytic subunit [K04382; EC 3.1.3.16]
- KDSR (141957675): 3-dehydrosphinganine reductase [K04708; EC 1.1.1.102]
- 141967141: transglutaminase 3 [K05620; EC 2.3.2.13]
- CLDN12 (141957944): claudin [K06087]
- CLDN23 (141959757): claudin [K06087]
- 141959805: claudin [K06087]
- CLDN11 (141963111): claudin [K06087]
- CLDN18 (141963233): claudin [K06087]
- 141963244: claudin [K06087]
- CLDN16 (141963319): claudin [K06087]
- CLDN1 (141963328): claudin [K06087]
- CLDN2 (141964672): claudin [K06087]
- CLDN5 (141967518): claudin [K06087]
- 141968247: claudin [K06087]
- 141968252: claudin [K06087]
- 141968285: claudin [K06087]
- CLDN20 (141969135): claudin [K06087]
- CLDN19 (141969208): claudin [K06087]
- 141969289: claudin [K06087]
- CLDN25 (141970746): claudin [K06087]
- 141971486: claudin [K06087]
- 141971491: claudin [K06087]
- CLDN14 (141971654): claudin [K06087]
- CLDN34 (141972161): claudin [K06087]
- CLDN10 (141972845): claudin [K06087]
- OCLN (141970969): occludin [K06088]
- COL4A2 (141962350): collagen type IV alpha [K06237]
- COL4A1 (141962363): collagen type IV alpha [K06237]
- COL4A4 (141962973): collagen type IV alpha [K06237]
- COL4A3 (141963224): collagen type IV alpha [K06237]
- COL4A6 (141964431): collagen type IV alpha [K06237]
- COL4A5 (141964432): collagen type IV alpha [K06237]
- LAMA3 (141957492): laminin, alpha 3/5 [K06240]
- LAMA5 (141966793): laminin, alpha 3/5 [K06240]
- LAMB3 (141969534): laminin, beta 3 [K06244]
- LAMC2 (141960849): laminin, gamma 2 [K06246]
- ITGA6 (141962805): integrin alpha 6 [K06485]
- ITGB4 (141967751): integrin beta 4 [K06525]
- COL17A1 (141961502): collagen type XVII alpha [K07603]
- KRT23 (141970160): keratin, type I cytoskeletal 23 [K07604]
- 141970450: keratin, type I cytoskeletal 19-like [K07604]
- 141970457: keratin, type I cytoskeletal 19-like [K07604]
- 141970470: keratin, type I cytoskeletal 19-like [K07604]
- ST14 (141970648): suppressor of tumorigenicity protein 14 [K08670; EC 3.4.21.109]
- EPHX2 (141967134): soluble epoxide hydrolase / lipid-phosphate phosphatase [K08726; EC 3.3.2.10, 3.1.3.76]
- SLC27A4 (141968763): solute carrier family 27 (fatty acid transporter), member 1/4 [K08745; EC 6.2.1.-]
- SLC27A1 (141972258): solute carrier family 27 (fatty acid transporter), member 1/4 [K08745; EC 6.2.1.-]
- JUP (141970436): junction plakoglobin [K10056]
- ELOVL4 (141956032): elongation of very long chain fatty acids protein 4 [K10249; EC 2.3.1.199]
- DSP (141957717): desmoplakin [K10381]
- EVPL (141967941): envoplakin [K10383]
- PPL (141966470): periplakin [K10386]
- 141957208: plectin [K10388]
- PPP2R3B (141961235): serine/threonine-protein phosphatase 2A regulatory subunit B'' [K11583]
- PPP2R3C (141961860): serine/threonine-protein phosphatase 2A regulatory subunit B'' [K11583]
- PPP2R3A (141963359): serine/threonine-protein phosphatase 2A regulatory subunit B'' [K11583]
- PPP2R5A (141956478): serine/threonine-protein phosphatase 2A regulatory subunit B' [K11584]
- PPP2R5D (141957555): serine/threonine-protein phosphatase 2A regulatory subunit B' [K11584]
- PPP2R5C (141961629): serine/threonine-protein phosphatase 2A regulatory subunit B' [K11584]
- PPP2R5E (141961685): serine/threonine-protein phosphatase 2A regulatory subunit B' [K11584]
- ABHD5 (141958084): abhydrolase domain-containing protein 5 [K13699; EC 2.3.1.51]
- GBA2 (141973208): non-lysosomal glucosylceramidase [K17108; EC 3.2.1.45]
- S100A10 (141971615): protein S100-A10 [K17274]
- 141971624: protein S100-A9 [K21128]
- S100A16 (141971652): protein S100-A16 [K23768]
- CERS3 (141965526): very-long-chain ceramide synthase / ultra-long-chain ceramide synthase [K24622; EC 2.3.1.297, 2.3.1.298]
- PKP3 (141965913): plakophilin 3 [K28841]
